Organism: Amaranthus hypochondriacus
Source: AhypochondriacusCyc enzyme list, placed on PMN pathways by enzyme name (computationally predicted pathway/genome database)

Reaction steps:
1. S-adenosyl-L-methionine + (indol-3-yl)acetate => methyl (indol-3-yl)acetate + S-adenosyl-L-homocysteine (EC 2.1.1.278)
   enzyme: indole-3-acetate carboxyl methyltransferase, encoded by AH009870, AH008238
   follows step 2
2. methyl (indol-3-yl)acetate + H2O => H+ + (indol-3-yl)acetate + methanol (EC 3.1.1.1)
   no enzyme is linked to this step in the database

Genes (2): AH009870, AH008238

Pathway name: methyl indole-3-acetate interconversion

Identifier: PWY-6303
Synonyms: MeIAA interconversion; Methyl IAA biosynthesis
Pathway class: Auxin Biosynthesis; Metabolite Interconversion
Linked pathways: (indol-3-yl)acetate -> indole-3-acetate biosynthesis II
Evidence in the reference record: experimental
References: PMID 16169896, 18467465

Summary (from the reference record of this pathway):
Indole-3-acetic acid (IAA) is an abundant form of the potent phytohormone auxin. It affects many aspects of plant growth and development and also participates in responses to biotic and abiotic stimuli [PMID 15749753, 18541211]. IAA can be conjugated to a number of small molecules, including sugars and amino acids and it can be modified with additional functional groups, including a methyl group. All of these additions, including methylation, can affect the biological activity and biochemical properties of this important hormone [PMID 15749753]. The biological relevance of methyl IAA (MeIAA) is still under investigation. The addition of a methyl group to IAA converts it from an acid to a nonpolar compound and should enable it to cross membranes more easily. [PMID 18467465]. Some experiments suggest that MeIAA is an inactive form of IAA [PMID 18467465]. On the other hand, several studies have shown that the exogenous application of MeIAA can cause auxin-like phenotypic changes in plants, and, in some cases, the phenotypes are even stronger than when IAA is applied directly [PMID 16169896, 17926040]. Therefore, if MeIAA is inactive, this suggests that plants must have adequate levels of MeIAA methylesterase activity to convert exogenously applied MeIAA to IAA. Endogenous MeIAA, like methyl salicylate [PMID 17916738], may be a transport form of the hormone that is moved from its site of production to a site of auxin activity and then transformed into active IAA by methylesterases [PMID 18467465]. MeIAA is difficult to detect in plants [PMID 16169896, 18467465], and this compound only accumulates at very low levels in Arabidopsis [PMID 18367217] however it has been observed in a number of plant species (catalogued in KNApSAcK). In addition, the phenotypic effects caused by changes the levels of IAMT or MES activity in plants argue that this pathway is important for normal plant growth and development [PMID 16169896, 18467465]. Additional work will be needed to clarify the biological role of MeIAA and to identify the taxonomic distribution of this pathway that can reversibly methylate an important regulator of plant growth, development, and environmental response. Please note: Neither MeIAA nor MeIAA methylesterase activity have been experimentally verified in Populus trichocarpa or Picea glauca even though both have active IAA methyltransferases [PMID 17499822, 19369216]. However, it seems likely that the back reaction occurs. Notably, Populus trichocarpa and other Picea species do have predicted proteins with high similarity to the MeIAA methylesterase from Arabidopsis.
